Styrene degradation - Desulfarculus baarsii
KEGG pathway dbr00643
Organism: Desulfarculus baarsii (Prokaryotes > Bacteria > Thermodesulfobacteriota > Desulfarculus)
Genes are placed on KEGG's reference pathway by orthology. The organism may not use every step.
Class: Metabolism > Xenobiotics biodegradation and metabolism

[Reactions]
* Acrylamide => Acrylic acid. Acrylic acid + Ammonia <=> Acrylamide + H2O (R05551, EC 3.5.1.4). Catalysed by amidase: Deba_2444.
* 2-Phenylacetamide => Phenylacetic acid. 2-Phenylacetamide + H2O <=> Phenylacetic acid + Ammonia (R02540, EC 3.5.1.4). Catalysed by amidase: Deba_2444.
